Aminoacyl-tRNA biosynthesis - Acetobacterium carbinolicum
KEGG pathway acag00970
Organism: Acetobacterium carbinolicum (Prokaryotes > Bacteria > Clostridia > Acetobacterium)
Derived from the reference map by orthology, which does not show that the pathway is active here.
Only part of this genome's gene assignments is listed here.
Class: Genetic Information Processing > Translation

Reactions:
L-Asparaginyl-tRNA(Asn) => L-Aspartyl-tRNA(Asn). L-Asparaginyl-tRNA(Asn) + L-Glutamate + Orthophosphate + ADP <=> L-Aspartyl-tRNA(Asn) + L-Glutamine + ATP + H2O (R04212, EC 6.3.5.6). Catalysed by aspartyl-tRNA(Asn)/glutamyl-tRNA(Gln) amidotransferase subunit B: gatB (ACIZ62_01660).
L-Glutamate => L-Glutamyl-tRNA(Gln). ATP + L-Glutamate + tRNA(Gln) <=> AMP + Diphosphate + L-Glutamyl-tRNA(Gln) (R03651, EC 6.1.1.24). Catalysed by nondiscriminating glutamyl-tRNA synthetase: gltX (ACIZ62_11065).
Glutaminyl-tRNA => L-Glutamyl-tRNA(Gln). Glutaminyl-tRNA + L-Glutamate + Orthophosphate + ADP <=> L-Glutamyl-tRNA(Gln) + L-Glutamine + ATP + H2O (R03905, EC 6.3.5.7). Catalysed by aspartyl-tRNA(Asn)/glutamyl-tRNA(Gln) amidotransferase subunit B: gatB.
L-Lysine => L-Lysyl-tRNA. ATP + L-Lysine + tRNA(Lys) <=> AMP + Diphosphate + L-Lysyl-tRNA (R03658, EC 6.1.1.6). Catalysed by lysyl-tRNA synthetase, class II: lysS (ACIZ62_15095).
L-Proline => L-Prolyl-tRNA(Pro). ATP + L-Proline + tRNA(Pro) <=> AMP + Diphosphate + L-Prolyl-tRNA(Pro) (R03661, EC 6.1.1.15). Catalysed by prolyl-tRNA synthetase: proS (ACIZ62_14220).
L-Glutamate => L-Glutamyl-tRNA(Glu). tRNA(Glu) + L-Glutamate + ATP <=> L-Glutamyl-tRNA(Glu) + Diphosphate + AMP (R05578, EC 6.1.1.24). Catalysed by nondiscriminating glutamyl-tRNA synthetase: gltX.
